# RNA processing > RNA modification > tRNA methylation > TRM6-TRM61 tRNA adenosine-methyltransferase complex > component TRM6

Organism: Fragaria vesca
Source: MapMan bin assignment (PLAZA 5.0)

Genes assigned to this bin (1):
- FvH4_2g38570

Identifier: 16.5.7.1.2
Parent bin: RNA processing > RNA modification > tRNA methylation > TRM6-TRM61 tRNA adenosine-methyltransferase complex
